Pantothenate and CoA biosynthesis - Lactiplantibacillus brownii
KEGG pathway lbs00770
Organism: Lactiplantibacillus brownii (Prokaryotes > Bacteria > Bacilli > Lactiplantibacillus)
The steps and any description are KEGG's general ones. This genome's genes are matched to them by orthology.
Only part of this genome's gene assignments is listed here.
Class: Metabolism > Metabolism of cofactors and vitamins

[Coenzyme A biosynthesis, pantothenate => CoA (module M00120, complete in this genome)]
1. Pantothenate => D-4'-Phosphopantothenate. ATP + Pantothenate <=> ADP + D-4'-Phosphopantothenate (R03018, EC 2.7.1.33). Catalysed by type I pantothenate kinase: coaA (MH1LPH_07380).
2. D-4'-Phosphopantothenate => (R)-4'-Phosphopantothenoyl-L-cysteine. Reaction R04230 or R04231.
3. (R)-4'-Phosphopantothenoyl-L-cysteine => Pantetheine 4'-phosphate. Reaction R03269.
4. Pantetheine 4'-phosphate <=> Dephospho-CoA. ATP + Pantetheine 4'-phosphate <=> Diphosphate + Dephospho-CoA (R03035, EC 2.7.7.3). Catalysed by pantetheine-phosphate adenylyltransferase: coaD (MH1LPH_15820).
5. Dephospho-CoA => CoA. ATP + Dephospho-CoA <=> ADP + CoA (R00130, EC 2.7.1.24). Catalysed by dephospho-CoA kinase: coaE (MH1LPH_11820).

[Further reactions]
  2-Dehydropantoate <=> (R)-Pantoate. (R)-Pantoate + NADP+ <=> 2-Dehydropantoate + NADPH + H+ (R02472, EC 1.1.1.169). Catalysed by 2-dehydropantoate 2-reductase: panE (MH1LPH_21820).
  L-Valine <=> 3-Methyl-2-oxobutanoic acid. L-Valine + 2-Oxoglutarate <=> 3-Methyl-2-oxobutanoic acid + L-Glutamate (R01214, EC 2.6.1.42). Catalysed by branched-chain amino acid aminotransferase: bcaT (MH1LPH_19010).
  CoA + Apo-[acyl-carrier protein] => Acyl-carrier protein + Adenosine 3',5'-bisphosphate. CoA + Apo-[acyl-carrier protein] <=> Adenosine 3',5'-bisphosphate + Acyl-carrier protein (R01625, EC 2.7.8.7). Catalysed by holo-[acyl-carrier protein] synthase: acpS (MH1LPH_04090).
  Pyruvate => (S)-2-Acetolactate. (S)-2-Acetolactate + CO2 <=> 2 Pyruvate (R00226, EC 2.2.1.6). Catalysed by acetolactate synthase I/II/III large subunit: als (MH1LPH_08150), alsS (MH1LPH_10270).
  Pantetheine => Pantetheine 4'-phosphate. ATP + Pantetheine <=> ADP + Pantetheine 4'-phosphate (R02971, EC 2.7.1.33). Catalysed by type I pantothenate kinase: coaA.
  N-((R)-Pantothenoyl)-L-cysteine => (R)-4'-Phosphopantothenoyl-L-cysteine. ATP + N-((R)-Pantothenoyl)-L-cysteine <=> ADP + (R)-4'-Phosphopantothenoyl-L-cysteine (R04391, EC 2.7.1.33). Catalysed by type I pantothenate kinase: coaA.

[Modules complete in this genome]
  Coenzyme A biosynthesis, pantothenate => CoA (M00120)
